Secondary metabolism > terpenoids > carotenoid biosynthesis > xanthophylls > neoxanthin synthase (ABA4)
Eucalyptus grandis, MapMan bin assignment (PLAZA 5.0)

Identifier: 9.1.6.2.4
Parent bin: Secondary metabolism > terpenoids > carotenoid biosynthesis > xanthophylls

Genes assigned to this bin (2):
- LOC104449430 (protein ABA DEFICIENT 4, chloroplastic)
- LOC104449431 (protein ABA DEFICIENT 4, chloroplastic)
